Glycerophospholipid metabolism in Actinocatenispora sera

Class: Membrane lipid metabolism. Proteins placed by automatic annotation (unreviewed entries).

Member: glycerol-3-phosphate dehydrogenase [NAD(P)(+)] (EC 1.1.1.94); glycerol-3-phosphate dehydrogenase (NAD(+)) (EC 1.1.1.8). Genes: gpsA (Asera_52610, A0A810L759)
  sn-glycerol 3-phosphate + NAD(+) = dihydroxyacetone phosphate + NADH + H(+) [RHEA:11092]
  sn-glycerol 3-phosphate + NADP(+) = dihydroxyacetone phosphate + NADPH + H(+) [RHEA:11096]
